Organism: Tibeticola sediminis. Proteins placed by automatic annotation (unreviewed entries).

Sub-pathway: (R)-pantoate from 3-methyl-2-oxobutanoate
Step 1 of 2: 3-methyl-2-oxobutanoate hydroxymethyltransferase (EC 2.1.2.11). Genes: panB (EDC62_0694, A0A3N4US48)
  (6R)-5,10-methylene-5,6,7,8-tetrahydrofolate + 3-methyl-2-oxobutanoate + H2O = 2-dehydropantoate + (6S)-5,6,7,8-tetrahydrofolate [RHEA:11824]

Sub-pathway: beta-alanine from L-aspartate
Step 1 of 1: aspartate 1-decarboxylase (EC 4.1.1.11). Genes: panD (EDC62_0691, A0A3N4VGD8)
  L-aspartate + H(+) = beta-alanine + CO2 [RHEA:19497]

Sub-pathway: (R)-pantothenate from (R)-pantoate and beta-alanine
Step 1 of 1: pantoate--beta-alanine ligase (AMP-forming) (EC 6.3.2.1). Genes: panC (EDC62_0695, A0A3N4VJ41)
  (R)-pantoate + beta-alanine + ATP = (R)-pantothenate + AMP + diphosphate + H(+) [RHEA:10912]

Pathway: (R)-pantothenate biosynthesis (cofactor biosynthesis) in Tibeticola sediminis.
